Organism: Petunia axillaris
Source: MapMan bin assignment (PLAZA 5.0)

Helicase component MTR4/HEN2 (3):
Peaxi162Scf00011g01833, Peaxi162Scf00954g00227, Peaxi162Scf00006g03312

Component RBM7 (1):
Peaxi162Scf00078g00928

Component ZCCHC8 (1):
Peaxi162Scf00479g00121

MapMan bin: RNA processing > RNA surveillance > exosome complex > associated co-factor activities > Nuclear Exosome Targeting (NEXT) activation complex
Identifier: 16.4.1.2.3
Parent bin: RNA processing > RNA surveillance > exosome complex > associated co-factor activities
Child terms with annotated genes: RNA processing > RNA surveillance > exosome complex > associated co-factor activities > Nuclear Exosome Targeting (NEXT) activation complex > RNA helicase component MTR4/HEN2 (3); RNA processing > RNA surveillance > exosome complex > associated co-factor activities > Nuclear Exosome Targeting (NEXT) activation complex > component RBM7 (1); RNA processing > RNA surveillance > exosome complex > associated co-factor activities > Nuclear Exosome Targeting (NEXT) activation complex > component ZCCHC8 (1)
